L-alanine degradation via dehydrogenase pathway in Phytoactinopolyspora mesophila

Class: Amino-acid degradation. Proteins placed by automatic annotation (unreviewed entries).

Sub-pathway: NH(3) and pyruvate from L-alanine
Step 1 of 1: alanine dehydrogenase (EC 1.4.1.1). Genes: ald (F7O44_05900, A0A7K3LZY3), ald (F7O44_14950, A0A7K3M540)
  L-alanine + NAD(+) + H2O = pyruvate + NH4(+) + NADH + H(+) [RHEA:18405]
